Organism: Martinezella paranaensis. Proteins placed by automatic annotation (unreviewed entries).

Sub-pathway: IMP from hypoxanthine
Step 1 of 1: hypoxanthine phosphoribosyltransferase (EC 2.4.2.8). Genes: GGD50_002746 (A0A7W8XR80)
  IMP + diphosphate = hypoxanthine + 5-phospho-alpha-D-ribose 1-diphosphate [RHEA:17973]
  GMP + diphosphate = guanine + 5-phospho-alpha-D-ribose 1-diphosphate [RHEA:25424]

Pathway: IMP biosynthesis via salvage pathway (purine metabolism) in Martinezella paranaensis.
